Organism: Salinispora tropica CNB-440, genome GCF_000016425.1 (Actinomycetota); 11 of 11 orthologous groups of one pathway present.

- PrsA, Phosphoribosylpyrophosphate synthetase (COG0462; EC 2.7.6.1): STROP_RS04000 (WP_011904700.1, 326 aa), STROP_RS18715 (WP_012014931.1, 312 aa)
  D-ribose 5-phosphate + ATP = 5-phospho-alpha-D-ribose 1-diphosphate + AMP + H(+)
- HisG, ATP phosphoribosyltransferase (COG0040; EC 2.4.2.17): STROP_RS09470 (WP_011905772.1, 281 aa)
  1-(5-phospho-beta-D-ribosyl)-ATP + diphosphate = 5-phospho-alpha-D-ribose 1-diphosphate + ATP
- HisI2, Phosphoribosyl-ATP pyrophosphohydrolase (COG0140; EC 3.6.1.31): STROP_RS09465 (WP_026274998.1, 87 aa)
  1-(5-phospho-beta-D-ribosyl)-ATP + H2O = 1-(5-phospho-beta-D-ribosyl)-5'-AMP + diphosphate + H(+)
- HisI1, Phosphoribosyl-AMP cyclohydrolase (COG0139; EC 3.5.4.19): STROP_RS15910 (WP_012014387.1, 146 aa)
  1-(5-phospho-beta-D-ribosyl)-5'-AMP + H2O = 1-(5-phospho-beta-D-ribosyl)-5-[(5-phospho-beta-D-ribosylamino)methylideneamino]imidazole-4-carboxamide
- HisA, Phosphoribosylformimino-5-aminoimidazole carboxamide ribonucleotide (ProFAR) isomerase (COG0106; EC 5.3.1.16): STROP_RS15980 (WP_012014401.1, 241 aa)
  1-(5-phospho-beta-D-ribosyl)-5-[(5-phospho-beta-D-ribosylamino)methylideneamino]imidazole-4-carboxamide = 5-[(5-phospho-1-deoxy-D-ribulos-1-ylimino)methylamino]-1-(5-phospho-beta-D-ribosyl)imidazole-4-carboxamide
- HisF, Imidazole glycerol-phosphate, synthase subunit (COG0107; EC 4.3.2.10): STROP_RS15965 (WP_012014398.1, 255 aa)
  5-[(5-phospho-1-deoxy-D-ribulos-1-ylimino)methylamino]-1-(5-phospho-beta-D-ribosyl)imidazole-4-carboxamide + L-glutamine = D-erythro-1-(imidazol-4-yl)glycerol 3-phosphate + 5-amino-1-(5-phospho-beta-D-ribosyl)imidazole-4-carboxamide + L-glutamate + H(+)
- HisH, Imidazole glycerol-phosphate synthase, glutamine amidotransferase subunit (COG0118; EC 4.3.2.10): STROP_RS15990 (WP_012014403.1, 221 aa)
  5-[(5-phospho-1-deoxy-D-ribulos-1-ylimino)methylamino]-1-(5-phospho-beta-D-ribosyl)imidazole-4-carboxamide + L-glutamine = D-erythro-1-(imidazol-4-yl)glycerol 3-phosphate + 5-amino-1-(5-phospho-beta-D-ribosyl)imidazole-4-carboxamide + L-glutamate + H(+)
- HisB2, Imidazole glycerol-phosphate dehydratase (COG0131; EC 4.2.1.19): STROP_RS15995 (WP_012014405.1, 203 aa)
  D-erythro-1-(imidazol-4-yl)glycerol 3-phosphate = 3-(imidazol-4-yl)-2-oxopropyl phosphate + H2O
- HisB1/GmhB, Histidinol phosphatase, HAD superfamily (COG0241; EC 3.1.3.15): STROP_RS08875 (WP_011905654.1, 593 aa)
  L-histidinol phosphate + H2O = L-histidinol + phosphate
- HIS2, Histidinol phosphatase, PHP family (COG1387; EC 3.1.3.15): STROP_RS01010 (WP_011904119.1, 356 aa)
  L-histidinol phosphate + H2O = L-histidinol + phosphate
- HisD, Histidinol dehydrogenase (COG0141; EC 1.1.1.23): STROP_RS16005 (WP_026275093.1, 440 aa)
  L-histidinol + 2 NAD(+) + H2O = L-histidine + 2 NADH + 3 H(+)

Pathway or system: Histidine biosynthesis.
